Thhalv10004682m.g targets
Eutrema salsugineum, PlantRegMap

Method: promoter motif matches that lie in conserved elements or pass the FunTFBS conservation filter

Targets with a functional binding site (FunTFBS) (63):
Thhalv10019260m.g, Thhalv10004503m.g, Thhalv10027064m.g, Thhalv10005781m.g, Thhalv10025667m.g, Thhalv10001364m.g, Thhalv10028586m.g, Thhalv10019600m.g, Thhalv10005453m.g, Thhalv10003630m.g, Thhalv10029471m.g, Thhalv10003311m.g, Thhalv10020896m.g, Thhalv10004377m.g, Thhalv10005054m.g, Thhalv10005228m.g, Thhalv10019920m.g, Thhalv10023331m.g, Thhalv10023397m.g, Thhalv10014776m.g, Thhalv10017935m.g, Thhalv10009294m.g, Thhalv10020510m.g, Thhalv10000387m.g, Thhalv10013205m.g,
Thhalv10007996m.g, Thhalv10008310m.g, Thhalv10016396m.g, Thhalv10027655m.g, Thhalv10005562m.g, Thhalv10001740m.g, Thhalv10007379m.g, Thhalv10020350m.g, Thhalv10027472m.g, Thhalv10007970m.g, Thhalv10016610m.g, Thhalv10022021m.g, Thhalv10000857m.g, Thhalv10019293m.g, Thhalv10001517m.g, Thhalv10022633m.g, Thhalv10029133m.g, Thhalv10024532m.g, Thhalv10006162m.g, Thhalv10014789m.g, Thhalv10012505m.g, Thhalv10027317m.g, Thhalv10022660m.g, Thhalv10016718m.g, Thhalv10019365m.g,
Thhalv10004389m.g, Thhalv10016195m.g, Thhalv10001325m.g, Thhalv10001545m.g, Thhalv10022725m.g, Thhalv10007600m.g, Thhalv10028495m.g, Thhalv10015306m.g, Thhalv10011876m.g, Thhalv10020085m.g, Thhalv10005839m.g, Thhalv10023533m.g, Thhalv10011633m.g

Targets with a motif in a conserved element (105):
Thhalv10000197m.g Thhalv10000252m.g Thhalv10000334m.g Thhalv10001333m.g Thhalv10001821m.g Thhalv10001898m.g Thhalv10001947m.g Thhalv10002408m.g Thhalv10002580m.g Thhalv10002808m.g Thhalv10002873m.g Thhalv10003588m.g Thhalv10003839m.g Thhalv10003870m.g Thhalv10003965m.g Thhalv10004097m.g Thhalv10004283m.g Thhalv10004294m.g Thhalv10004734m.g Thhalv10005258m.g Thhalv10005565m.g Thhalv10006371m.g Thhalv10006450m.g Thhalv10006470m.g Thhalv10006543m.g
Thhalv10006764m.g Thhalv10006805m.g Thhalv10007008m.g Thhalv10007038m.g Thhalv10007049m.g Thhalv10007072m.g Thhalv10007278m.g Thhalv10007443m.g Thhalv10007726m.g Thhalv10007935m.g Thhalv10008186m.g Thhalv10008438m.g Thhalv10008564m.g Thhalv10009071m.g Thhalv10009171m.g Thhalv10009217m.g Thhalv10009319m.g Thhalv10009860m.g Thhalv10010081m.g Thhalv10010412m.g Thhalv10011499m.g Thhalv10011752m.g Thhalv10011759m.g Thhalv10012589m.g Thhalv10013081m.g
Thhalv10013316m.g Thhalv10013331m.g Thhalv10013694m.g Thhalv10013747m.g Thhalv10014060m.g Thhalv10014317m.g Thhalv10014570m.g Thhalv10014677m.g Thhalv10015113m.g Thhalv10015172m.g Thhalv10015479m.g Thhalv10015481m.g Thhalv10015603m.g Thhalv10017222m.g Thhalv10017503m.g Thhalv10017508m.g Thhalv10017685m.g Thhalv10018080m.g Thhalv10018427m.g Thhalv10018536m.g Thhalv10018614m.g Thhalv10019332m.g Thhalv10019521m.g Thhalv10019582m.g Thhalv10019852m.g
Thhalv10020088m.g Thhalv10020173m.g Thhalv10020353m.g Thhalv10020601m.g Thhalv10020795m.g Thhalv10020865m.g Thhalv10021854m.g Thhalv10021859m.g Thhalv10022271m.g Thhalv10022373m.g Thhalv10022962m.g Thhalv10023559m.g Thhalv10023988m.g Thhalv10024327m.g Thhalv10024403m.g Thhalv10024549m.g Thhalv10025196m.g Thhalv10025197m.g Thhalv10025574m.g Thhalv10025936m.g Thhalv10026085m.g Thhalv10026294m.g Thhalv10027119m.g Thhalv10027454m.g Thhalv10028011m.g
Thhalv10028098m.g Thhalv10028259m.g Thhalv10028357m.g Thhalv10028683m.g Thhalv10028772m.g
